One subsystem of EMBL GEMs Bacillus badius SGD V 25, a genome-scale metabolic model of Bacillus badius SGD V 25: 11 reactions and 8 genes.
The model file names no subsystems; reactions are grouped by the subsystem or pathway that their identifiers have in BiGG, VMH, KEGG or MetaCyc, so a group may be only a fragment of its pathway.

1. L-alanyl-gamma-L-glutamate peptidase, EC 3.4.13.18
   L-alanine-L-glutamate + H2O -> L-Alanine + L-Glutamate  (cytosol)
   Genes: B1A98_RS04555 [WP_063385855_1]

2. Murein D,D-endopeptidase (murein4px4p) (periplasm)
   H2O + Two disacharide linked murein units, tetrapeptide corsslinked tetrapeptide (A2pm->D-ala) (middle of chain) -> Two linked disacharide tetrapeptide murein units (uncrosslinked, middle of chain)  (periplasm)

3. Murein lytic transglycosylase (murein4p4p) (periplasm)
   Two linked disacharide tetrapeptide murein units (uncrosslinked, middle of chain) -> 2 N-Acetyl-D-glucosamine(anhydrous)N-Acetylmuramyl-tetrapeptide  (periplasm)
   Genes: B1A98_RS20920 [WP_063383935_1]

4. N-Acetyl-D-glucosamine(anhydrous)N-Acetylmuramyl-tetrapeptide amidase (periplasm)
   N-Acetyl-D-glucosamine(anhydrous)N-Acetylmuramyl-tetrapeptide + H2O -> L-alanine-D-glutamate-meso-2,6-diaminoheptanedioate-D-alanine + N-Acetyl-D-glucosamine(anhydrous)N-Acetylmuramic acid  (periplasm)
   Genes: B1A98_RS20585 [WP_063385292_1]

5. Tetrapeptide (LalaDgluMdapDala) transport via ABC system (periplasm)
   ATP [cytosol] + H2O [cytosol] + L-alanine-D-glutamate-meso-2,6-diaminoheptanedioate-D-alanine [periplasm] -> L-alanine-D-glutamate-meso-2,6-diaminoheptanedioate-D-alanine [cytosol] + ADP [cytosol] + H+ [cytosol] + Phosphate [cytosol]

6. Tetrapeptide L,D-carboxypeptidase
   L-alanine-D-glutamate-meso-2,6-diaminoheptanedioate-D-alanine + H2O -> L-alanine-D-glutamate-meso-2,6-diaminoheptanedioate + D-Alanine  (cytosol)
   Genes: B1A98_RS06455 [WP_063384812_1]

7. UDP-N-acetylmuramate:L-alanyl-gamma-D-glutamyl-meso-diaminopimelate ligase
   L-alanine-D-glutamate-meso-2,6-diaminoheptanedioate + ATP + UDP-N-acetylmuramate -> ADP + H+ + Phosphate + UDP-N-acetylmuramoyl-L-alanyl-D-gamma-glutamyl-meso-2,6-diaminopimelate  (cytosol)

8. N-Acetyl-D-glucosamine(anhydrous)N-Acetylmuramyl-tetrapeptide L,D-carboxypeptidase (periplasmic)
   N-Acetyl-D-glucosamine(anhydrous)N-Acetylmuramyl-tetrapeptide + H2O -> D-Alanine + N-Acetyl-D-glucosamine(anhydrous)N-Acetylmuramyl-tripeptide  (periplasm)

9. N-Acetyl-D-glucosamine(anhydrous)N-Acetylmuramyl-tripeptide amidase (periplasm)
   N-Acetyl-D-glucosamine(anhydrous)N-Acetylmuramyl-tripeptide + H2O -> L-alanine-D-glutamate-meso-2,6-diaminoheptanedioate + N-Acetyl-D-glucosamine(anhydrous)N-Acetylmuramic acid  (periplasm)
   Genes: B1A98_RS20585 [WP_063385292_1]

10. Murein L,D-endopeptidase (murein5px3p) (periplasm)
   H2O + Two disacharide linked murein units, pentapeptide corsslinked tripeptide (A2pm->A2pm) (middle of chain) -> Two linked disacharide pentapeptide and tripeptide murein units (uncrosslinked, middle of chain)  (periplasm)
   Genes: sppA [WP_041097797_1] or B1A98_RS02170 [WP_063383543_1] or yfmH [WP_063383556_1] or B1A98_RS07090 [WP_063384727_1]

11. Murein lytic transglycosylase (murein4p3p) (periplasm)
   Two linked disacharide tetrapeptide and tripeptide murein units (uncrosslinked, middle of chain) -> N-Acetyl-D-glucosamine(anhydrous)N-Acetylmuramyl-tripeptide + N-Acetyl-D-glucosamine(anhydrous)N-Acetylmuramyl-tetrapeptide  (periplasm)
   Genes: B1A98_RS20920 [WP_063383935_1]

Subsystem: Murein Recycling